# beta-Lactam resistance - Comamonas squillarum
KEGG pathway csqu01501
Organism: Comamonas squillarum (Prokaryotes > Bacteria > Betaproteobacteria > Comamonas)
Genes are placed on KEGG's reference pathway by orthology. The organism may not use every step.
Only part of this genome's gene assignments is listed here.
Class: Human Diseases > Drug resistance: antimicrobial

[Interactions and regulation (reference wiring, genes placed by orthology)]
* bla inhibits beta-Lactam antibiotics.
* beta-Lactam antibiotics inhibits mrdA and the complex of N4T19_01890 [acrA]/N4T19_14615 [acrA] + N4T19_08675 [oprM]/N4T19_14625 [oprM].

[Genes]
* nagZ (N4T19_21725): beta-N-acetylhexosaminidase [K01207; EC 3.2.1.52]
* N4T19_01890: efflux RND transporter periplasmic adaptor subunit [K03585]
* N4T19_14615: efflux RND transporter periplasmic adaptor subunit [K03585]
* mrdA (N4T19_14990): penicillin-binding protein 2 [K05515; EC 3.4.16.4]
* bla (N4T19_03735): beta-lactamase class A [K17836; EC 3.5.2.6]
* bla (N4T19_17685): beta-lactamase class A [K17836; EC 3.5.2.6]
* N4T19_08675: efflux transporter outer membrane subunit [K18139]
* N4T19_14625: efflux transporter outer membrane subunit [K18139]
